A KEGG organism pathway
Organism: Solimonas sp. K1W22B-7 (Prokaryotes > Bacteria > other Gammaproteobacteria > Solimonas)
Projected from a reference pathway through KEGG orthologs, so not all of it need apply to this organism.
Only part of this genome's gene assignments is listed here.

Reactions:
  1,4-Dihydroxy-2-naphthoyl-CoA => 1,4-Dihydroxy-2-naphthoate. 1,4-Dihydroxy-2-naphthoyl-CoA + H2O <=> 1,4-Dihydroxy-2-naphthoate + CoA (R07262, EC 3.1.2.28). Catalysed by 1,4-dihydroxy-2-naphthoyl-CoA hydrolase: D0B54_09625.
  2-Methoxy-6-all-trans-polyprenyl-1,4-benzoquinol => 5-Methoxy-2-methyl-3-(all-trans-polyprenyl)benzene-1,4-diol. S-Adenosyl-L-methionine + 2-Methoxy-6-all-trans-polyprenyl-1,4-benzoquinol <=> S-Adenosyl-L-homocysteine + 5-Methoxy-2-methyl-3-(all-trans-polyprenyl)benzene-1,4-diol (R09737, EC 2.1.1.201). Catalysed by demethylmenaquinone methyltransferase / 2-methoxy-6-polyprenyl-1,4-benzoquinol methylase: ubiE (D0B54_01335).
  Demethylmenaquinol => Menaquinol. Demethylmenaquinol + S-Adenosyl-L-methionine <=> Menaquinol + S-Adenosyl-L-homocysteine (R09736, EC 2.1.1.163). Catalysed by demethylmenaquinone methyltransferase / 2-methoxy-6-polyprenyl-1,4-benzoquinol methylase: ubiE.
  2-Polyprenyl-6-hydroxyphenol => 2-Polyprenyl-6-methoxyphenol. 2-Polyprenyl-6-hydroxyphenol + S-Adenosyl-L-methionine <=> 2-Polyprenyl-6-methoxyphenol + S-Adenosyl-L-homocysteine (R08769, EC 2.1.1.222). Catalysed by 2-polyprenyl-6-hydroxyphenyl methylase / 3-demethylubiquinone-9 3-methyltransferase: ubiG (D0B54_12765).
  3-Demethylubiquinol => Ubiquinol. S-Adenosyl-L-methionine + 3-Demethylubiquinol <=> S-Adenosyl-L-homocysteine + Ubiquinol (R12657, EC 2.1.1.64). Catalysed by 2-polyprenyl-6-hydroxyphenyl methylase / 3-demethylubiquinone-9 3-methyltransferase: ubiG.
  2-Polyprenyl-6-methoxy-1,4-benzoquinone + S-Adenosyl-L-methionine <=> 2-Polyprenyl-3-methyl-6-methoxy-1,4-benzoquinone + S-Adenosyl-L-homocysteine (R08774). Catalysed by demethylmenaquinone methyltransferase / 2-methoxy-6-polyprenyl-1,4-benzoquinol methylase: ubiE.

Name of this pathway: Ubiquinone and other terpenoid-quinone biosynthesis - Solimonas sp. K1W22B-7
KEGG pathway sok00130
Class: Metabolism > Metabolism of cofactors and vitamins
